One subsystem of AGORA2 Anaerostipes caccae ERR1203925, a genome-scale metabolic model of Anaerostipes caccae ERR1203925, version 2.01: 5 reactions and 5 genes.

- 2-Demethylmenaquinol 8 + Fumarate → 2-Demethylmenaquinone 8 + Succinate in the cytosol. fumarate reductase (EC 1.3.99.1), no gene assigned. MetaNetX MNXR69006.
- Fumarate + Ubiquinol-8 → Ubiquinone-8 + Succinate in the cytosol. fumarate reductase (EC 1.3.99.1), no gene assigned.
- Fumarate + H2O ⇌ L-malate in the cytosol. Fumarase (EC 4.2.1.2), encoded by ERR1203925.contigs.RAST.CDS.3361 or ERR1203925.contigs.RAST.CDS.3360. Rhea 12463; KEGG R01082; MetaNetX MNXR99705.
- Citrate + CoA + H+ ⇌ Acetyl-CoA + H2O + Oxaloacetate in the cytosol. Oxaloacetate synthase, reversible (EC 2.3.3.1, 2.3.3.3, 4.1.3.7), encoded by ERR1203925.contigs.RAST.CDS.3093 or ERR1203925.contigs.RAST.CDS.274. MetaNetX MNXR1298.
- ATP + Oxaloacetate ⇌ ADP + CO2 + Phosphoenolpyruvate in the cytosol. phosphoenolpyruvate carboxykinase (EC 4.1.1.49), encoded by ERR1203925.contigs.RAST.CDS.187. MetaNetX MNXR4383.

Genes: ERR1203925.contigs.RAST.CDS.3361, ERR1203925.contigs.RAST.CDS.3360, ERR1203925.contigs.RAST.CDS.3093, ERR1203925.contigs.RAST.CDS.274, ERR1203925.contigs.RAST.CDS.187

Subsystem: Citric acid cycle